Arginine biosynthesis in Ignicoccus hospitalis KIN4I

Genome GCF_000017945.1 (Crenarchaeota); 9 of 12 orthologous groups present.

- ArgB, N-acetylglutamate kinase (COG0548; EC 2.7.2.8): IGNI_RS03230 (WP_011998655.1, 264 aa)
  N-acetyl-L-glutamate + ATP = N-acetyl-L-glutamyl 5-phosphate + ADP
- ArgC, N-acetyl-gamma-glutamylphosphate reductase (COG0002; EC 1.2.1.38): IGNI_RS03765 (WP_011998762.1, 356 aa)
  N-acetyl-L-glutamate 5-semialdehyde + phosphate + NADP(+) = N-acetyl-L-glutamyl 5-phosphate + NADPH + H(+)
- ArgD, Acetylornithine aminotransferase (COG4992; EC 2.6.1.11;EC 2.6.1.17): IGNI_RS04855 (WP_012123088.1, 386 aa)
  N(2)-acetyl-L-ornithine + 2-oxoglutarate = N-acetyl-L-glutamate 5-semialdehyde + L-glutamate; N-succinyl-(2S,6S)-2,6-diaminopimelate + 2-oxoglutarate = (S)-2-succinylamino-6-oxoheptanedioate + L-glutamate
- ArgE, Acetylornithine deacetylase (COG0624; EC 3.5.1.16): IGNI_RS01630 (WP_011998350.1, 385 aa), IGNI_RS02690 (WP_011998555.1, 385 aa), IGNI_RS03445 (WP_011998698.1, 339 aa)
  N(2)-acetyl-L-ornithine + H2O = L-ornithine + acetate
- CarA, Carbamoylphosphate synthase small subunit (COG0505; EC 6.3.5.5): IGNI_RS07265 (WP_238374090.1, 363 aa)
  hydrogencarbonate + L-glutamine + 2 ATP + H2O = carbamoyl phosphate + L-glutamate + 2 ADP + phosphate + 2 H(+)
- CarB, Carbamoylphosphate synthase large subunit (COG0458; EC 6.3.5.5): IGNI_RS07260 (WP_012123539.1, 1047 aa)
  hydrogencarbonate + L-glutamine + 2 ATP + H2O = carbamoyl phosphate + L-glutamate + 2 ADP + phosphate + 2 H(+)
- ArgF, Ornithine carbamoyltransferase (COG0078; EC 2.1.3.3): IGNI_RS07190 (WP_012123527.1, 311 aa)
  carbamoyl phosphate + L-ornithine = L-citrulline + phosphate + H(+)
- ArgG, Argininosuccinate synthase (COG0137; EC 6.3.4.5): IGNI_RS03310 (WP_011998669.1, 396 aa)
  L-citrulline + L-aspartate + ATP = 2-(N(omega)-L-arginino)succinate + AMP + diphosphate + H(+)
- ArgH, Argininosuccinate lyase (COG0165; EC 4.3.2.1): IGNI_RS07420 (WP_012123570.1, 452 aa)
  2-(N(omega)-L-arginino)succinate = fumarate + L-arginine
Not found in this genome: ArgA (COG1246), ArgJ (COG1364), ArgD (COG0160)
